Siroheme biosynthesis in Acidiphilium multivorum AIU301

Class: Porphyrin-containing compound metabolism. Proteins placed by automatic annotation (unreviewed entries).

Other members. Genes: ACMV_31340 (F0J5T7), ACMV_31350 (F0J5T8), ACMV_P1_00530 (F0J6Y2), ACMV_P1_01880 (F0J7B7), ACMV_P1_01890 (F0J7B8)
